One subsystem of Gut microbiome atlas model msp_0966, a genome-scale metabolic model of unclassified Clostridiales 4 (metagenomic species pangenome msp_0966): 3 reactions.
The model file names no subsystems; reactions are grouped by the subsystem or pathway that their identifiers have in BiGG, VMH, KEGG or MetaCyc, so a group may be only a fragment of its pathway.

1. ATP:D-glucose 6-phosphotransferase, EC 2.7.1.1, 2.7.1.2
   ATP + D-Glucose => ADP + D-glucose-6-phosphate  (cytosol)

2. myo-Inositol:NAD+ 2-oxidoreductase, EC 1.1.1.18
   NADH + H+ + 2-Inosose => NAD + L-Inositol  (cytosol)

3. 1D-myo-Inositol 3-phosphate phosphahydrolase, EC 3.1.3.25
   H2O + Inositol 3-phosphate => Phosphate + H+ + L-Inositol  (cytosol)

Subsystem: Streptomycin biosynthesis